PK19092.1 targets
Cannabis sativa, PlantRegMap

Method: promoter scan with the factor's binding motif, no further support

Genes with the motif in their promoter (1105):
PK00008.1, PK00008.1_2, PK00008.1_3, PK00009.1, PK00012.1_4, PK00012.2_4, PK00039.6, PK00042.1, PK00063.1, PK00063.1_2, PK00067.2_2, PK00108.1, PK00198.1, PK00204.1, PK00212.1_2, PK00233.1_2, PK00257.1_2, PK00260.1_124, PK00300.1_3, PK00300.1_6, PK00302.1_2, PK00320.1, PK00334.1_2, PK00334.2, PK00342.7,
PK00344.2_2, PK00381.1, PK00388.1, PK00390.3, PK00390.3_2, PK00424.1_2, PK00440.1, PK00440.1_2, PK00440.1_3, PK00493.1_2, PK00534.4, PK00563.1, PK00563.1_2, PK00581.1_2, PK00585.1_2, PK00585.1_3, PK00585.2_2, PK00585.2_3, PK00603.1, PK00616.1_3, PK00616.1_4, PK00624.1_2, PK00624.2, PK00626.1, PK00626.1_2,
PK00638.1, PK00638.2, PK00702.12, PK00702.14, PK00702.2, PK00702.4, PK00702.4_2, PK00713.1_3, PK00713.2, PK00731.1, PK00736.5, PK00781.2_4, PK00798.3, PK00811.1, PK00834.1, PK00834.2, PK00837.1_4, PK00863.1_2, PK00904.2_2, PK00936.2_2, PK00964.1, PK00964.1_2, PK01028.19, PK01028.20_2, PK01078.1,
PK01091.1, PK01106.1, PK01119.2, PK01119.2_2, PK01128.1, PK01204.2, PK01229.1, PK01295.1_3, PK01295.1_5, PK01295.1_6, PK01304.2, PK01315.1, PK01315.1_2, PK01316.2, PK01320.2_2, PK01324.2, PK01324.4_4, PK01376.2, PK01376.2_2, PK01380.4, PK01380.4_11, PK01380.4_3, PK01380.4_4, PK01380.4_9, PK01415.1,
PK01423.1, PK01487.1_457, PK01492.1, PK01492.1_2, PK01497.1, PK01528.1, PK01574.2, PK01576.1, PK01591.2, PK01591.2_2, PK01635.2, PK01635.2_2, PK01668.1_3, PK01674.1, PK01751.1, PK01751.1_2, PK01773.1_2, PK01774.1_3, PK01774.1_4, PK01807.3_2, PK01844.1_5, PK01846.1_3, PK01868.1_2, PK01868.2, PK01873.1_2,
PK01873.2_2, PK01873.3, PK01922.1, PK01931.1, PK01977.1, PK01998.2, PK01998.2_2, PK02065.2, PK02096.2, PK02114.1, PK02114.1_2, PK02130.1, PK02150.1, PK02181.1, PK02181.2, PK02207.1, PK02218.1_2, PK02233.1_2, PK02511.1, PK02511.1_2, PK02511.1_3, PK02522.1, PK02619.1_3, PK02619.1_4, PK02647.1,
PK02647.1_3, PK02647.1_4, PK02664.2_2, PK02664.2_3, PK02677.1_189, PK02677.2_227, PK02709.1_5, PK02709.2_2, PK02719.2, PK02719.2_2, PK02752.1, PK02780.2, PK02782.1_2, PK02795.2_2, PK02814.1, PK02822.3_2, PK02834.1_4, PK02882.4, PK02882.6, PK02987.2_128, PK02987.2_152, PK02987.2_235, PK02987.2_239, PK02987.2_89, PK02987.2_90,
PK02987.4_100, PK02987.4_150, PK02987.4_183, PK02987.4_276, PK02987.4_280, PK02987.4_99, PK02988.4, PK03003.1, PK03100.1_3, PK03100.1_6, PK03100.2_3, PK03100.2_6, PK03204.3, PK03204.3_2, PK03223.1, PK03228.4, PK03229.1, PK03286.1, PK03347.1_2, PK03347.3_2, PK03385.1, PK03389.2, PK03389.2_2, PK03389.2_3, PK03389.7,
PK03389.7_2, PK03389.7_3, PK03487.1, PK03487.1_2, PK03487.2, PK03487.2_2, PK03525.1, PK03545.1_2, PK03558.2, PK03568.3_5, PK03568.5_2, PK03568.6, PK03590.1_2, PK03618.1_4, PK03632.2, PK03632.4, PK03648.6, PK03648.6_2, PK03648.6_3, PK03650.1, PK03660.1_4, PK03682.1_2, PK03718.1, PK03718.2, PK03764.1,
PK03796.2_3, PK03813.1_2, PK03833.2, PK03834.1, PK03834.2, PK03851.1_4, PK03905.2_3, PK03905.2_5, PK03934.1, PK03948.1_2, PK03962.1, PK04001.2_2, PK04023.1, PK04037.1, PK04057.2, PK04057.2_2, PK04070.1, PK04070.1_2, PK04104.1, PK04169.1_3, PK04169.2_4, PK04221.1, PK04250.1, PK04281.1, PK04340.1,
PK04340.1_2, PK04404.2, PK04404.2_2, PK04404.2_3, PK04405.2, PK04437.1_19, PK04443.2, PK04443.2_2, PK04473.1_3, PK04479.1_4, PK04479.1_5, PK04483.1, PK04496.2, PK04508.1_2, PK04534.1, PK04534.4_2, PK04534.5_2, PK04534.6, PK04636.1, PK04636.1_2, PK04685.2, PK04702.1_46, PK04788.2_2, PK04810.1_2, PK04882.1,
PK04973.2, PK04981.1, PK04981.1_2, PK05002.1, PK05003.1_3, PK05003.1_4, PK05003.3, PK05003.3_2, PK05003.4, PK05003.4_2, PK05003.7, PK05023.2_2, PK05242.1, PK05246.1, PK05246.1_2, PK05258.1_3, PK05272.1, PK05272.1_10, PK05272.1_12, PK05272.1_18, PK05272.1_2, PK05272.1_20, PK05272.1_21, PK05272.1_22, PK05272.1_23,
PK05272.1_24, PK05272.1_26, PK05272.1_3, PK05272.1_4, PK05272.1_7, PK05285.1, PK05285.1_2, PK05362.1, PK05362.3, PK05400.2_3, PK05400.4_2, PK05422.1, PK05422.1_2, PK05498.1, PK05534.3, PK05534.3_2, PK05555.11, PK05555.11_2, PK05555.12, PK05555.12_2, PK05555.2, PK05555.2_2, PK05555.7, PK05555.7_2, PK05598.1_3,
PK05746.1_2, PK05788.1_2, PK05788.1_3, PK05808.1_6, PK05939.5, PK05985.1_2, PK06011.4, PK06039.1, PK06090.1_2, PK06095.1, PK06095.1_3, PK06187.1, PK06210.1, PK06232.2_2, PK06232.3_2, PK06291.1, PK06292.1, PK06292.1_2, PK06303.1, PK06307.2, PK06307.2_2, PK06321.2, PK06370.1, PK06370.2, PK06394.1,
PK06487.1, PK06588.2, PK06614.4_221, PK06614.4_56, PK06619.1, PK06658.1, PK06658.1_2, PK06663.1, PK06699.1_2, PK06705.1, PK06705.1_2, PK06705.1_3, PK06742.1, PK06742.1_2, PK06755.1, PK06779.2_2, PK06903.1, PK07016.1, PK07016.1_3, PK07087.1, PK07175.1, PK07240.2, PK07267.3, PK07305.1, PK07305.1_2,
PK07306.1, PK07317.2, PK07317.2_2, PK07350.1_15, PK07351.1, PK07375.1_3, PK07441.1, PK07445.1, PK07503.1, PK07503.1_2, PK07548.4, PK07551.1_2, PK07551.2, PK07560.3, PK07560.5, PK07612.1, PK07621.1_3, PK07621.2_2, PK07626.1, PK07700.1, PK07807.2, PK07870.3, PK07870.3_2, PK07883.1_2, PK07884.1,
PK07884.1_2, PK07909.1, PK07920.1, PK08047.2, PK08076.1_3, PK08076.1_4, PK08093.2, PK08168.2_2, PK08168.2_3, PK08217.1, PK08238.1_3, PK08260.1_3, PK08301.2, PK08314.1_3, PK08314.1_5, PK08376.1, PK08413.1_3, PK08416.1_4, PK08444.2, PK08459.1, PK08607.3, PK08623.2, PK08661.1, PK08664.1_2, PK08717.1,
PK08717.1_3, PK08717.2, PK08717.2_2, PK08753.3, PK08811.2, PK08813.1_3, PK08859.1_3, PK08872.1_2, PK08919.1, PK08927.1, PK09008.1, PK09026.2_2, PK09052.1, PK09058.1_2, PK09058.1_4, PK09084.1_3, PK09085.1_2, PK09085.1_3, PK09115.1_2, PK09208.1, PK09221.1, PK09286.1, PK09292.1, PK09292.1_2, PK09309.2,
PK09309.2_2, PK09357.1, PK09446.1_8, PK09485.1, PK09485.2, PK09485.2_2, PK09485.2_3, PK09508.2, PK09523.2, PK09523.2_2, PK09546.1_2, PK09563.1, PK09571.1_2, PK09592.1, PK09629.1, PK09653.1, PK09685.1, PK09685.1_2, PK09724.2, PK09741.2, PK09741.2_2, PK09741.2_3, PK09775.1, PK09793.1, PK09793.1_2,
PK09793.2, PK09793.2_2, PK09814.2, PK09859.2, PK09859.2_2, PK09884.1, PK09990.1, PK10016.1, PK10070.1, PK10072.1, PK10072.1_2, PK10080.1_3, PK10080.4_2, PK10112.1, PK10161.1, PK10171.3, PK10279.1, PK10391.1_4, PK10452.1_2, PK10464.1, PK10483.1_2, PK10492.5, PK10657.1, PK10657.1_2, PK10732.1,
PK10764.1_3, PK10768.1, PK10773.1, PK10773.2, PK10774.2, PK10774.2_2, PK10775.1_3, PK10775.1_4, PK10788.1_2, PK10788.1_3, PK10807.1_3, PK10813.1_2, PK10836.23, PK10836.23_2, PK10855.1_4, PK10896.1_2, PK10896.1_3, PK10944.1_2, PK10946.1_2, PK10946.2, PK10981.1, PK11018.1_63, PK11018.1_7, PK11148.2_5, PK11183.1_4,
PK11195.2, PK11196.1_2, PK11196.1_3, PK11197.1, PK11197.2, PK11232.1, PK11232.1_2, PK11250.1, PK11251.1, PK11261.2_5, PK11282.1, PK11288.1, PK11288.1_2, PK11312.2, PK11323.2, PK11413.1, PK11420.2, PK11501.1_3, PK11558.1, PK11638.1, PK11638.1_2, PK11662.1, PK11680.1, PK11680.1_2, PK11858.3,
PK11908.11, PK11908.11_2, PK12049.1, PK12049.1_2, PK12074.1, PK12104.1, PK12107.1_2, PK12170.1, PK12170.1_2, PK12261.1, PK12292.2, PK12299.1, PK12308.2_3, PK12308.3, PK12308.4_2, PK12415.1_2, PK12429.1, PK12441.2, PK12492.1_2, PK12492.1_3, PK12539.1, PK12545.1, PK12566.1, PK12566.1_2, PK12567.1_10,
PK12603.1, PK12603.1_2, PK12727.1_2, PK12792.2, PK12796.2_2, PK12796.2_3, PK12804.1, PK12818.11, PK12818.37, PK12845.1_4, PK12855.2, PK12875.1_2, PK12964.1_2, PK13009.1, PK13050.1, PK13053.1, PK13056.1_2, PK13056.1_4, PK13094.1_3, PK13102.1_4, PK13114.1, PK13136.2, PK13178.1, PK13178.1_2, PK13184.1_3,
PK13196.1_2, PK13232.2, PK13262.2_2, PK13262.3, PK13262.3_2, PK13267.1, PK13275.1_2, PK13280.17, PK13280.18, PK13280.19, PK13302.1, PK13302.1_2, PK13312.2_4, PK13364.1, PK13395.1, PK13420.1, PK13490.1, PK13490.2, PK13566.4, PK13692.2, PK13692.4_15, PK13732.2, PK13732.2_2, PK13762.2_9, PK13769.1,
PK13814.1, PK13828.1, PK13830.1_2, PK13833.2, PK13844.1_3, PK13850.2_2, PK13850.2_4, PK13859.1, PK13859.2, PK13971.2, PK13972.2, PK14029.1_2, PK14046.1_2, PK14054.1_3, PK14148.1, PK14148.1_2, PK14149.1, PK14185.1, PK14191.2, PK14232.1, PK14232.1_2, PK14266.2_2, PK14278.7, PK14398.1, PK14445.1,
PK14451.1_4, PK14633.2, PK14636.1, PK14652.1, PK14652.1_2, PK14672.1_3, PK14673.1_2, PK14722.1, PK14722.1_3, PK14722.2, PK14722.2_3, PK14759.1, PK14759.1_2, PK14765.1, PK14766.1_5, PK14766.2, PK14906.1_130, PK14924.1, PK14924.2, PK14924.2_3, PK14955.1, PK14957.2_2, PK14975.2, PK14975.2_3, PK15039.2,
PK15039.2_2, PK15062.1, PK15092.7, PK15095.1, PK15130.1, PK15221.1, PK15221.1_2, PK15274.1, PK15274.1_2, PK15312.1, PK15316.1_3, PK15317.1, PK15323.1_2, PK15323.2_3, PK15354.1_2, PK15381.1, PK15421.1, PK15457.1, PK15460.1, PK15460.1_2, PK15460.1_3, PK15462.5, PK15462.5_4, PK15473.1_2, PK15473.1_3,
PK15474.1, PK15495.10, PK15495.14, PK15495.3_2, PK15598.1, PK15648.1, PK15648.1_2, PK15648.1_3, PK15760.1, PK15838.1_3, PK15846.1, PK15922.2, PK15989.2, PK15996.12, PK15996.6_2, PK15996.7_12, PK15996.8_2, PK16062.1, PK16119.1, PK16168.1, PK16243.1_2, PK16250.2_27, PK16250.4_5, PK16261.1, PK16295.1,
PK16299.1_190, PK16299.1_21, PK16299.1_259, PK16299.1_283, PK16299.1_305, PK16299.1_315, PK16299.1_39, PK16299.1_50, PK16299.1_75, PK16300.1, PK16320.1, PK16359.2, PK16359.2_2, PK16421.13_2, PK16457.3, PK16506.1_14, PK16564.1_2, PK16591.1_4, PK16611.1, PK16738.1, PK16755.1, PK16776.1, PK16792.1_2, PK16854.1_3, PK16854.1_4,
PK16854.2, PK16854.2_2, PK16893.1_2, PK16925.1_3, PK16925.1_4, PK16926.2, PK16926.2_2, PK16996.1, PK17004.1_2, PK17007.2, PK17037.1, PK17069.1_4, PK17090.1, PK17106.1, PK17114.3, PK17282.1_2, PK17381.1_2, PK17405.1, PK17405.1_2, PK17405.1_3, PK17417.1_6, PK17472.1_3, PK17518.1_16, PK17529.2_2, PK17578.1,
PK17602.2_2, PK17678.1, PK17714.1, PK17718.1, PK17813.1, PK17816.1, PK17819.1, PK17819.1_2, PK17841.1, PK17873.2, PK17887.1, PK17911.1_3, PK18062.1, PK18065.1, PK18076.1, PK18125.1, PK18153.1, PK18184.1, PK18198.1_2, PK18198.1_3, PK18198.2_2, PK18198.2_3, PK18226.1, PK18226.1_2, PK18258.1_3,
PK18296.1, PK18296.1_2, PK18339.1, PK18339.1_2, PK18391.1, PK18391.1_2, PK18447.1_2, PK18558.1_3, PK18600.1_5, PK18614.1_2, PK18721.1_7, PK18747.6, PK18765.1, PK18765.1_2, PK18785.1_4, PK18810.1, PK18907.1_3, PK18925.1, PK18954.1_3, PK18990.1, PK18990.1_2, PK18990.1_3, PK18990.1_4, PK18990.1_5, PK18990.1_6,
PK18990.1_7, PK19061.2, PK19061.2_2, PK19104.1_2, PK19114.1_2, PK19173.3_48, PK19173.3_66, PK19173.3_69, PK19192.1_3, PK19202.1, PK19250.1_2, PK19252.1, PK19299.1_2, PK19307.1, PK19308.1, PK19382.1, PK19425.1, PK19450.1, PK19467.1, PK19473.1, PK19496.1_2, PK19534.1, PK19544.1_3, PK19544.1_4, PK19647.3_3,
PK19685.1_2, PK19762.1_5, PK19778.1, PK19837.1_3, PK19837.1_4, PK19937.1, PK20095.1, PK20128.1_5, PK20192.1, PK20193.1, PK20270.1, PK20274.1, PK20306.1, PK20312.1, PK20326.1, PK20379.1_3, PK20524.1, PK20525.1, PK20544.1_2, PK20544.1_4, PK20569.1_4, PK20572.1_3, PK20572.1_4, PK20617.1_3, PK20642.2_2,
PK20720.4, PK20722.1, PK20722.1_2, PK20814.1_2, PK20817.1_2, PK20908.1, PK20908.1_3, PK20920.1, PK20988.1, PK21020.1, PK21091.2, PK21137.1, PK21200.1_2, PK21200.2_2, PK21245.1_4, PK21344.1, PK21420.2_2, PK21449.3_2, PK21450.1_2, PK21473.1, PK21499.1, PK21499.1_2, PK21542.1_2, PK21731.1, PK21756.1,
PK21876.1, PK21917.2, PK22007.1, PK22043.1, PK22048.1_3, PK22059.1, PK22066.13, PK22104.1, PK22146.1_4, PK22156.1, PK22177.1_2, PK22189.1, PK22189.1_2, PK22248.1_2, PK22248.2, PK22269.1, PK22315.1_3, PK22352.1_2, PK22358.1_2, PK22386.1_2, PK22391.2, PK22391.2_2, PK22403.1, PK22439.1, PK22514.1,
PK22519.1, PK22547.1, PK22547.1_2, PK22580.1, PK22594.1, PK22596.2, PK22632.2, PK22659.1, PK22659.1_2, PK22722.1_3, PK22756.1_3, PK22881.1_2, PK23074.1, PK23138.1, PK23287.1_3, PK23299.1_31, PK23312.1, PK23312.1_2, PK23348.2, PK23348.2_2, PK23370.1, PK23390.1, PK23460.1, PK23464.1_2, PK23464.2,
PK23475.1_2, PK23537.1, PK23555.1_4, PK23608.1_2, PK23639.1, PK23678.1, PK23716.1_4, PK23718.1, PK23718.2, PK23770.1, PK23780.1_3, PK23913.1, PK23913.1_2, PK24006.1, PK24073.1_5, PK24073.1_6, PK24083.1_2, PK24167.1_2, PK24203.1, PK24235.1_3, PK24251.1, PK24251.1_2, PK24308.1_2, PK24308.1_3, PK24331.1,
PK24331.1_2, PK24331.1_3, PK24375.1, PK24437.1, PK24532.1, PK24659.1_4, PK24676.1, PK24789.1, PK24839.1, PK24955.1, PK24970.1_2, PK25043.1, PK25064.1, PK25064.1_2, PK25065.2, PK25065.2_2, PK25085.1, PK25140.1, PK25140.1_2, PK25153.1_2, PK25568.1, PK25575.1, PK25646.1, PK25646.1_2, PK25755.1_3,
PK25782.1, PK25860.1, PK25912.1, PK26050.2, PK26062.1, PK26134.1_3, PK26282.1, PK26321.1_2, PK26328.1_2, PK26356.1, PK26356.1_2, PK26535.1_3, PK26598.1, PK26617.1, PK26617.1_2, PK26617.1_3, PK26680.1, PK26680.1_3, PK26779.1, PK26786.1, PK26802.1, PK26803.1, PK26811.1_3, PK26822.1_2, PK26863.1,
PK26962.1, PK26986.1, PK26986.1_2, PK26994.1, PK27015.1, PK27018.1, PK27034.1, PK27070.1_380, PK27307.1, PK27407.1_2, PK27412.1, PK27412.1_2, PK27418.1, PK27418.1_2, PK27450.1, PK27468.1_2, PK27513.1_2, PK27513.1_3, PK27600.1, PK27622.1, PK27625.1_2, PK27691.1, PK27767.1_7, PK27768.1, PK27768.1_2,
PK27906.1, PK27920.1, PK27961.1, PK28018.1, PK28068.1, PK28144.1, PK28168.1_4, PK28214.1, PK28251.1, PK28251.1_2, PK28264.1, PK28276.1_2, PK28324.1, PK28324.1_2, PK28354.1, PK28415.1, PK28415.1_2, PK28610.1, PK28618.1_2, PK28666.1_3, PK28685.1, PK28685.1_3, PK28734.1, PK28810.1_2, PK28833.1_2,
PK28900.1, PK28961.1, PK29006.1_2, PK29007.1_4, PK29007.1_5, PK29039.1, PK29151.1_2, PK29272.1, PK29272.1_3, PK29336.1, PK29336.1_2, PK29338.1, PK29364.1, PK29367.1, PK29395.1, PK29426.1, PK29426.1_2, PK29441.1, PK29449.1_2, PK29449.1_3, PK29469.1, PK29469.1_2, PK29487.1_3, PK29492.1, PK29492.1_2,
PK29492.1_3, PK29591.1_4, PK29655.1, PK29775.1_2, PK29839.1_2
